Amino acid metabolism > glutamate group amino acid biosynthesis > histidine > histidinol dehydrogenase
Zea mays, MapMan bin assignment (MapMan store resource 537)

Identifier: 4.1.2.9
Parent bin: Amino acid metabolism > glutamate group amino acid biosynthesis > histidine

Genes assigned to this bin (1):
- LOC100284964 (uncharacterized LOC100284964)
